Organism: Desulfofundulus australicus DSM 11792. Proteins placed by automatic annotation (unreviewed entries).

Member: glycine hydroxymethyltransferase (EC 2.1.2.1). Genes: glyA (SAMN02745218_01352, A0A1M4YJM7)
  (6R)-5,10-methylene-5,6,7,8-tetrahydrofolate + glycine + H2O = (6S)-5,6,7,8-tetrahydrofolate + L-serine [RHEA:15481]
Member: methylenetetrahydrofolate reductase (NADH) (EC 1.5.1.54); methylenetetrahydrofolate reductase [NAD(P)H] (EC 1.5.1.20). Genes: SAMN02745218_02317 (A0A1M5BV23)
  (6S)-5-methyl-5,6,7,8-tetrahydrofolate + NAD(+) = (6R)-5,10-methylene-5,6,7,8-tetrahydrofolate + NADH + H(+) [RHEA:19821]
Member: formate--tetrahydrofolate ligase (EC 6.3.4.3). Genes: fhs (SAMN02745218_00084, A0A1M4SCV2)
  (6S)-5,6,7,8-tetrahydrofolate + formate + ATP = (6R)-10-formyltetrahydrofolate + ADP + phosphate [RHEA:20221]
Member: methylenetetrahydrofolate dehydrogenase (NADP(+)) (EC 1.5.1.5); methenyltetrahydrofolate cyclohydrolase (EC 3.5.4.9). Genes: folD (SAMN02745218_01903, A0A1M5AH34)
  (6R)-5,10-methylene-5,6,7,8-tetrahydrofolate + NADP(+) = (6R)-5,10-methenyltetrahydrofolate + NADPH [RHEA:22812]
  (6R)-5,10-methenyltetrahydrofolate + H2O = (6R)-10-formyltetrahydrofolate + H(+) [RHEA:23700]

Pathway: tetrahydrofolate interconversion (one-carbon metabolism) in Desulfofundulus australicus DSM 11792.
